One subsystem of 2341084.3 (emmamglass/ProbioticsAndWomensHealth), a genome-scale metabolic model of Mycobacterium attenuatum: 15 reactions and 33 genes.
The model file names no subsystems; reactions are grouped by the subsystem or pathway that their identifiers have in BiGG, VMH, KEGG or MetaCyc, so a group may be only a fragment of its pathway.
Identifiers like bbat:Bdt_2640 are KEGG genes, often of other species, which seem to stand in for this genome's matching genes.

reaction | equation | compartment | EC | gene rule | PMID
4-imidazolone-5-propanoate amidohydrolase | 4-Imidazolone-5-propanoate + H2O -> N-Formimino-L-glutamate | cytosol | 3.5.2.7 | bbat:Bdt_2640 or hye:AM218_04160 or orn:DV701_10300 or gph:GEMMAAP_10050 | -
Imidazole acetaldehyde:NAD+ oxidoreductase | Imidazole acetaldehyde + H2O + NAD <-> 4-Imidazoleacetate + NADH + 2 H+ | cytosol | 1.2.1.3 | mkn:MKAN_11260 or mkn:MKAN_07650 or mkn:MKAN_09825 or mkn:MKAN_07165 or mkn:MKAN_16665 or mkn:MKAN_05790 or mkn:MKAN_16070 or mkn:MKAN_20970 | -
N-Methylhistamine:Oxygen Oxidoreductase (Deaminating) (Copper-Containing) | 3-Methylhistamine + H2O + O2 -> Methylimidazoleacetaldehyde + NH3 + H2O2 | cytosol | 1.4.3.4 | mkn:MKAN_07765 or mkn:MKAN_03485 or mkn:MKAN_22055 | -
3-Methylimidazole acetaldehyde:NAD+ oxidoreductase | Methylimidazoleacetaldehyde + H2O + NAD <-> Methylimidazoleacetate + NADH + 2 H+ | cytosol | 1.2.1.5 | rhb:NY08_3164 | -
Phosphoribosyladenosine Triphosphate:Pyrophosphate Phosphoribosyltransferase | ATP + PRPP -> PPi + H+ + Phosphoribosyl-ATP | cytosol | 2.4.2.17 | mkn:MKAN_02295 | -
Phosphoribosyl-Atp Pyrophosphatase | Phosphoribosyl-ATP + H2O -> PPi + 2 H+ + Phosphoribosyl-AMP | cytosol | 3.6.1.31 | mkn:MKAN_02300 | -
1-(5-phospho-D-ribosyl)-AMP 1,6-hydrolase | Phosphoribosyl-AMP + H2O <-> phosphoribosylformiminoaicar-phosphate | cytosol | 3.5.4.19 | mgi:Mflv_3606 | -
1-(5-Phosphoribosyl)-5-[(5-Phosphoribosylamino)Methylideneamino]Imidazole-4-Carboxamide Ketol-Isomerase | phosphoribosylformiminoaicar-phosphate <-> phosphoribulosylformimino-AICAR-phosphate | cytosol | 5.3.1.16 | mta:Moth_2032 | -
GLUTAMIDOTRANS-RXN | L-Glutamine + phosphoribulosylformimino-AICAR-phosphate -> L-Glutamate + H+ + D-erythro-imidazol-glycerol-phosphate + AICAR | cytosol | 2.4.2.-, 4.1.3.-, 4.3.2.10 | mli:MULP_03220 or mkn:MKAN_27860 | -
5-Amino-2-oxopentanoate:2-oxoglutarate aminotransferase | L-Glutamate + imidazole acetol-phosphate <-> L-histidinol-phosphate + 2-Oxoglutarate | cytosol | 2.6.1.9 | mkn:MKAN_03255 or mkn:MKAN_27850 or mkn:MKAN_13980 or mkn:MKAN_20230 or mkn:MKAN_19890 | -
HISTIDPHOS-RXN | H2O + L-histidinol-phosphate -> Phosphate + L-Histidinol | cytosol | 3.1.3.15 | mkn:MKAN_22365 | -
Histidinol dehydrogenase | L-Histidinol + NAD <-> NADH + H+ + L-Histidinal | cytosol | 1.1.1.23 | mkn:MKAN_27845 | -
Histidinal dehydrogenase | L-Histidinal + H2O + NAD <-> L-Histidine + NADH + 2 H+ | cytosol | 1.1.1.23 | mkn:MKAN_27845 | -
S-adenosyl-L-methionine:L-histidine Nalpha-methyltransferase | 3 S-Adenosyl-L-methionine + L-Histidine <-> Hercynine + 3 S-Adenosyl-homocysteine + 3 H+ | cytosol | 2.1.1.44 | scl:sce7073 or mkn:MKAN_13320 or alo:CRK56189 | -
D-erythro-1-(Imidazol-4-yl)glycerol 3-phosphate hydro-lyase | D-erythro-imidazol-glycerol-phosphate -> imidazole acetol-phosphate + H2O | cytosol | 4.2.1.19 | mkn:MKAN_27855 | -

Subsystem: Histidine metabolism